EMBL GEMs Desulfovibrio mexicanus DSM 13116: Folate Metabolism
Organism: Desulfovibrio mexicanus DSM 13116
5 reactions and 3 genes.
The model file names no subsystems; reactions are grouped by the subsystem or pathway that their identifiers have in BiGG, VMH, KEGG or MetaCyc, so a group may be only a fragment of its pathway.

- 2-Amino-4-hydroxy-6-(erythro-1,2,3-trihydroxypropyl)dihydropteridine triphosphate + 3 H2O -> Dihydroneopterin + 2 H+ + 3 Phosphate in the cytosol. Alkaline phosphatase  Dihydroneopterin (EC 3.1.3.1), encoded by WP_089274734.1.
- Glycolaldehyde + H2O + NAD+ -> Glycolate + 2 H+ + NADH in the cytosol. Glycolaldehyde dehydrogenase (EC 1.2.1.21), no gene assigned.
- 5,10-Methylenetetrahydrofolate + NADP+ <-> 5,10-Methenyltetrahydrofolate + NADPH in the cytosol. Methylenetetrahydrofolate dehydrogenase (NADP) (EC 1.5.1.5), encoded by WP_089273068.1.
- H2O + 5,10-Methenyltetrahydrofolate <-> 10-Formyltetrahydrofolate + H+ in the cytosol. Methenyltetrahydrofolate cyclohydrolase (EC 3.5.4.9), encoded by WP_089273068.1.
- 10-Formyltetrahydrofolate + H2O -> Formate + H+ + 5,6,7,8-Tetrahydrofolate in the cytosol. Formyltetrahydrofolate deformylase (EC 3.5.1.10), encoded by WP_089272584.1.

Genes: WP_089274734.1, WP_089272584.1, WP_089273068.1